# Protein modification > glycosylation > N-linked glycosylation > oligosaccharyl transferase (OST) complex > component HAP6

Organism: Zea mays
Source: MapMan bin assignment (MapMan store resource 537)

Genes assigned to this bin (2):
- LOC100273881 (uncharacterized LOC100273881)
- LOC100279928 (uncharacterized LOC100279928)

Identifier: 18.1.1.5.6
Parent bin: Protein modification > glycosylation > N-linked glycosylation > oligosaccharyl transferase (OST) complex
